Organism: Thermosediminibacter litoriperuensis. Proteins placed by automatic annotation (unreviewed entries).

Sub-pathway: 4-methyl-5-(2-phosphoethyl)-thiazole from 5-(2-hydroxyethyl)-4-methylthiazole
Step 1 of 1: hydroxyethylthiazole kinase (EC 2.7.1.50). Genes: thiM (LZ11_01088, A0A5S5AUM7)
  5-(2-hydroxyethyl)-4-methylthiazole + ATP = 4-methyl-5-(2-phosphooxyethyl)-thiazole + ADP + H(+) [RHEA:24212]

Sub-pathway: thiamine phosphate from 4-amino-2-methyl-5-diphosphomethylpyrimidine and 4-methyl-5-(2-phosphoethyl)-thiazole
Step 1 of 1: thiamine phosphate synthase (EC 2.5.1.3). Genes: thiE (LZ11_00694, A0A5S5AW36)
  2-(2-carboxy-4-methylthiazol-5-yl)ethyl phosphate + 4-amino-2-methyl-5-(diphosphooxymethyl)pyrimidine + 2 H(+) = thiamine phosphate + CO2 + diphosphate [RHEA:47848]
  4-methyl-5-(2-phosphooxyethyl)-thiazole + 4-amino-2-methyl-5-(diphosphooxymethyl)pyrimidine + H(+) = thiamine phosphate + diphosphate [RHEA:22328]
  2-[(2R,5Z)-2-carboxy-4-methylthiazol-5(2H)-ylidene]ethyl phosphate + 4-amino-2-methyl-5-(diphosphooxymethyl)pyrimidine + 2 H(+) = thiamine phosphate + CO2 + diphosphate [RHEA:47844]

Not placed at a step:
Member: tRNA uracil 4-sulfurtransferase (EC 2.8.1.4). Genes: thiI (LZ11_00803, A0A5S5AW42)
  [ThiI sulfur-carrier protein]-S-sulfanyl-L-cysteine + a uridine in tRNA + 2 reduced [2Fe-2S]-[ferredoxin] + ATP + H(+) = [ThiI sulfur-carrier protein]-L-cysteine + a 4-thiouridine in tRNA + 2 oxidized [2Fe-2S]-[ferredoxin] + AMP + diphosphate [RHEA:24176]
  [ThiS sulfur-carrier protein]-C-terminal Gly-Gly-AMP + S-sulfanyl-L-cysteinyl-[cysteine desulfurase] + AH2 = [ThiS sulfur-carrier protein]-C-terminal-Gly-aminoethanethioate + L-cysteinyl-[cysteine desulfurase] + A + AMP + 2 H(+) [RHEA:43340]

Pathway: thiamine diphosphate biosynthesis (cofactor biosynthesis) in Thermosediminibacter litoriperuensis.
